# beta-Lactam resistance - Candidatus Atelocyanobacterium thalassa
KEGG pathway cyu01501
Organism: Candidatus Atelocyanobacterium thalassa (Prokaryotes > Bacteria > Cyanobacteriota > Atelocyanobacterium)
Projected from a reference pathway through KEGG orthologs, so not all of it need apply to this organism.
Class: Human Diseases > Drug resistance: antimicrobial

## Interactions and regulation (reference wiring, genes placed by orthology)
Key: -> activation, -| inhibition, => induced expression, =| repressed expression, --- binding, -+- dissociation, ..> indirect effect, -/- lost interaction, ... state change.
beta-Lactam antibiotics -| UCYN_04730 [mrdA]; UCYN_05100 [ftsI]; UCYN_09020 [acrA]

## Genes
UCYN_12350: beta-lactamase class
UCYN_09020: RND family efflux transporter, MFP subunit [K03585]
UCYN_04730: peptidoglycan glycosyltransferase [K05515; EC 3.4.16.4]
UCYN_05100: cell division protein FtsI/penicillin-binding protein 2 [K03587; EC 3.4.16.4]
